A KEGG organism pathway
Organism: Bos javanicus (banteng) (Eukaryotes > Animals > Mammals > Artiodactyla)
Projected from a reference pathway through KEGG orthologs, so not all of it need apply to this organism.
Only part of this genome's gene assignments is listed here.

Interactions and regulation (reference wiring, genes placed by orthology):
- Key: -> activation, -| inhibition, => induced expression, =| repressed expression, --- binding, -+- dissociation, ..> indirect effect, -/- lost interaction, ... state change.
- ATP -| TRPM4; ABCC8
- Calcium cation -> CAMK2G group (CAMK2G, CAMK2B, CAMK2D, CAMK2A)
- GNAS/133259478 [GNAS] -> ADCY1 group (ADCY1, ADCY2, ADCY3, ADCY4, ADCY5, ADCY6, ADCY7, ADCY8, ADCY9)
- ADCY1 group -> 3',5'-Cyclic AMP
- 3',5'-Cyclic AMP -> PRKACB/PRKACA; RAPGEF4
- PRKACB/PRKACA -> CREB1 group (CREB1, ATF4, CREB3L1, CREB3L4, CREB3L2, CREB3L3, CREB3, CREB5, ATF6B); CACNA1C/CACNA1D/CACNA1S; PDX1
- PRKACB/PRKACA -| ABCC8
- PDX1 => INS
- CREB1 group => INS
- RAPGEF4 -> RIMS2; RYR2
- RAPGEF4 -| ABCC8
- RIMS2 -> RAB3A
- Acetylcholine -> CHRM3
- CHRM3 -> GNA11/133252724 [GNAQ]
- GNA11/133252724 [GNAQ] -> PLCB3 group (PLCB3, PLCB2, PLCB1, PLCB4)
- PLCB3 group -> D-myo-Inositol 1,4,5-trisphosphate; Diacylglycerol
- Diacylglycerol -> PRKCA/PRKCB/PRKCG
- Fatty acid -> FFAR1
- FFAR1 -> GNA11/133252724 [GNAQ]

Genes:
- ATP1B1 (133227712): sodium/potassium-transporting ATPase subunit beta [K01540]
- ATP1B2 (133231395): sodium/potassium-transporting ATPase subunit beta [K01540]
- ATP1B4 (133242437): sodium/potassium-transporting ATPase subunit beta [K01540]
- ATP1B3 (133249407): sodium/potassium-transporting ATPase subunit beta [K01540]
- PRKCA (133232989): classical protein kinase C alpha type [K02677; EC 2.7.11.13]
- CHRM3 (133240344): muscarinic acetylcholine receptor M3 [K04131]
- FFAR1 (133230484): free fatty acid receptor 1 [K04325]
- PRKACB (133244383): protein kinase A [K04345; EC 2.7.11.11]
- PRKACA (133250541): protein kinase A [K04345; EC 2.7.11.11]
- RAPGEF4 (133258523): Rap guanine nucleotide exchange factor 4 [K04351]
- ATF4 (133248413): cyclic AMP-dependent transcription factor ATF-4 [K04374]
- CAMK2G (133240489): calcium/calmodulin-dependent protein kinase (CaM kinase) II [K04515; EC 2.7.11.17]
- CAMK2B (133246298): calcium/calmodulin-dependent protein kinase (CaM kinase) II [K04515; EC 2.7.11.17]
- CAMK2D (133249236): calcium/calmodulin-dependent protein kinase (CaM kinase) II [K04515; EC 2.7.11.17]
- CAMK2A (133251484): calcium/calmodulin-dependent protein kinase (CaM kinase) II [K04515; EC 2.7.11.17]
- INS (133241617): insulin [K04526]
- STX1A (133238602): syntaxin 1A [K04560]
- GNAS (133259475): guanine nucleotide-binding protein G(s) subunit alpha [K04632]
- 133259478: guanine nucleotide-binding protein G(s) subunit alpha [K04632]
- 133252724: guanine nucleotide-binding protein G(q) subunit alpha [K04634]
- GNA11 (133250903): guanine nucleotide-binding protein subunit alpha-11 [K04635]
- CACNA1C (133248333): voltage-dependent calcium channel L type alpha-1C [K04850]
- CACNA1D (133235310): voltage-dependent calcium channel L type alpha-1D [K04851]
- CACNA1S (133228225): voltage-dependent calcium channel L type alpha-1S [K04857]
- KCNMA1 (133240496): potassium large conductance calcium-activated channel subfamily M alpha member 1 [K04936]
- KCNN3 (133240062): potassium intermediate/small conductance calcium-activated channel subfamily N member 3 [K04944]
- RYR2 (133240343): ryanodine receptor 2 [K04962]
- TRPM4 (133230915): transient receptor potential cation channel subfamily M member 4 [K04979]
- ABCC8 (133261895): ATP-binding cassette subfamily C (CFTR/MRP) member 8 [K05032]
- CCK (133235100): cholecystokinin [K05226]
- GCG (133259365): glucagon [K05259]
- ADCYAP1 (133237604): pituitary adenylate cyclase-activating polypeptide [K05262]
- PLCB3 (133241372): phosphatidylinositol phospholipase C, beta [K05858; EC 3.1.4.11]
- PLCB2 (133256051): phosphatidylinositol phospholipase C, beta [K05858; EC 3.1.4.11]
- PLCB1 (133258896): phosphatidylinositol phospholipase C, beta [K05858; EC 3.1.4.11]
- PLCB4 (133258898): phosphatidylinositol phospholipase C, beta [K05858; EC 3.1.4.11]
- CREB1 (133227791): cyclic AMP-responsive element-binding protein 1 [K05870]
- SLC2A1 (133244720): MFS transporter, SP family, solute carrier family 2 (facilitated glucose transporter), member 1 [K07299]
- SLC2A2 (133247363): MFS transporter, SP family, solute carrier family 2 (facilitated glucose transporter), member 2 [K07593]
- PDX1 (133258377): insulin promoter factor 1 [K07594]
- RAB3A (133250399): Ras-related protein Rab-3A [K07882]
- ADCY1 (133246280): adenylate cyclase 1 [K08041; EC 4.6.1.1]
- ADCY2 (133233764): adenylate cyclase 2 [K08042; EC 4.6.1.1]
- ADCY3 (133257352): adenylate cyclase 3 [K08043; EC 4.6.1.1]
- ADCY4 (133255752): adenylate cyclase 4 [K08044; EC 4.6.1.1]
- ADCY5 (133241582): adenylate cyclase 5 [K08045; EC 4.6.1.1]
- ADCY6 (133247454): adenylate cyclase 6 [K08046; EC 4.6.1.1]
- ADCY7 (133230152): adenylate cyclase 7 [K08047; EC 4.6.1.1]
- ADCY8 (133260332): adenylate cyclase 8 [K08048; EC 4.6.1.1]
- ADCY9 (133238190): adenylate cyclase 9 [K08049; EC 4.6.1.1]
- CREB5 (133246201): cyclic AMP-responsive element-binding protein 5 [K09047]
- CREB3L1 (133227026): cyclic AMP-responsive element-binding protein 3 [K09048]
- CREB3L4 (133240447): cyclic AMP-responsive element-binding protein 3 [K09048]
- CREB3L2 (133246471): cyclic AMP-responsive element-binding protein 3 [K09048]
- CREB3L3 (133250867): cyclic AMP-responsive element-binding protein 3 [K09048]
- CREB3 (133253303): cyclic AMP-responsive element-binding protein 3 [K09048]
- ATF6B (133236476): cyclic AMP-dependent transcription factor ATF-6 beta [K09049]
- GCK (133246300): glucokinase [K12407; EC 2.7.1.2]
- VAMP2 (133231415): vesicle-associated membrane protein 2 [K13504]
- RIMS2 (133260642): regulating synaptic membrane exocytosis protein 2 [K15297]
- SNAP25 (133258904): synaptosomal-associated protein 25 [K18211]
- PRKCB (133238399): classical protein kinase C beta type [K19662; EC 2.7.11.13]
- PRKCG (133231035): classical protein kinase C gamma type [K19663; EC 2.7.11.13]

The pathway described above: Insulin secretion - Bos javanicus (banteng)
KEGG pathway bjv04911
Class: Organismal Systems > Endocrine system
